# Methane metabolism - Aeromonas schubertii
KEGG pathway asr00680
Organism: Aeromonas schubertii (Prokaryotes > Bacteria > other Gammaproteobacteria > Aeromonas)
Genes are placed on KEGG's reference pathway by orthology. The organism may not use every step.
Class: Metabolism > Energy metabolism

Methane is metabolized principally by methanotrophs and methanogens in the global carbon cycle. Methanotrophs consume methane as the only source of carbon, while methanogens produce methane as a metabolic byproduct. Methylotrophs, which are microorganisms that can obtain energy for growth by oxidizing one-carbon compounds, such as methanol and methane, are situated between methanotrophs and methanogens. Methanogens can obtain energy for growth by converting a limited number of substrates to methane under anaerobic conditions. Three types of methanogenic pathways are known: CO2 to methane, methanol to methane, and acetate to methane. Methanogens use 2-mercaptoethanesulfonate (CoM; coenzyme M) as the terminal methyl carrier in methanogenesis and have four enzymes for CoM biosynthesis. Coenzyme B-Coenzyme M heterodisulfide reductase (Hdr), requiring for the final reaction steps of methanogenic pathway, is divided into two types: cytoplasmic HdrABC in most methanogens and membrane-bound HdrED in Methanosarcina species. In methanotrophs and methyltrophs methane is oxidized to form formaldehyde, which is at the diverging point for further oxidation to CO2 for energy source and assimilation for biosynthesis. There are three pathways that convert formaldehyde to C2 or C3 compounds: serine pathway, ribulose monophosphate pathway, and xylulose monophosphate pathway. The first two pathways are found in prokaryotes and the third is found in yeast. As a special case of methylotrophs, various amines can be used as carbon sources in trimethylamine metabolism.

[Serine biosynthesis, glycerate-3P => serine (module M00020, complete in this genome)]
Step 1: 3-Phospho-D-glycerate => 3-Phosphonooxypyruvate. 3-Phospho-D-glycerate + NAD+ <=> 3-Phosphonooxypyruvate + NADH + H+ (R01513, EC 1.1.1.95). Catalysed by D-3-phosphoglycerate dehydrogenase / 2-oxoglutarate reductase: serA (WL1483_1490), WL1483_3694.
Step 2: 3-Phosphonooxypyruvate => O-Phospho-L-serine. O-Phospho-L-serine + 2-Oxoglutarate <=> 3-Phosphonooxypyruvate + L-Glutamate (R04173, EC 2.6.1.52). Catalysed by phosphoserine aminotransferase: serC (WL1483_3496).
Step 3: O-Phospho-L-serine => L-Serine. O-Phospho-L-serine + H2O <=> L-Serine + Orthophosphate (R00582, EC 3.1.3.3). Catalysed by phosphoserine phosphatase: WL1483_521, WL1483_4321.

[Formaldehyde assimilation, serine pathway (module M00346, partly present)]
Step 1: Glycine => L-Serine. 5,10-Methylenetetrahydrofolate + Glycine + H2O <=> Tetrahydrofolate + L-Serine (R00945, EC 2.1.2.1). Catalysed by glycine hydroxymethyltransferase: glyA (WL1483_809).
Step 2: L-Serine => Hydroxypyruvate. Reaction R00588. No gene is listed for this step.
Step 3: Hydroxypyruvate => D-Glycerate. D-Glycerate + NAD+ <=> Hydroxypyruvate + NADH + H+ (R01388, EC 1.1.1.29). Catalysed by glycerate dehydrogenase: WL1483_4403.
Step 4: D-Glycerate => 2-Phospho-D-glycerate. Reaction R08572. No gene is listed for this step.
Step 5: 2-Phospho-D-glycerate <=> Phosphoenolpyruvate. 2-Phospho-D-glycerate <=> Phosphoenolpyruvate + H2O (R00658, EC 4.2.1.11). Catalysed by enolase 1/2/3: eno (WL1483_795).
Step 6: Phosphoenolpyruvate => Oxaloacetate. Orthophosphate + Oxaloacetate <=> H2O + Phosphoenolpyruvate + CO2 (R00345, EC 4.1.1.31). Catalysed by phosphoenolpyruvate carboxylase: ppc (WL1483_52).
Step 7: Oxaloacetate => (S)-Malate. (S)-Malate + NAD+ <=> Oxaloacetate + NADH + H+ (R00342, EC 1.1.1.37). Catalysed by malate dehydrogenase: mdh (WL1483_240).
Step 8: (S)-Malate => L-Malyl-CoA. Reaction R01256. No gene is listed for this step.
Step 9: L-Malyl-CoA => Glyoxylate. Reaction R00473. No gene is listed for this step.
Step 10: Glyoxylate => Glycine. Reaction R00588. No gene is listed for this step.

[Formaldehyde assimilation, xylulose monophosphate pathway (module M00344, partly present)]
Step 1: Formaldehyde => Glycerone. Reaction R01440. No gene is listed for this step.
Step 2: Glycerone => Glycerone phosphate. Reaction R01011. No gene is listed for this step.
Step 3: Glycerone phosphate <=> D-Fructose 1,6-bisphosphate. D-Fructose 1,6-bisphosphate <=> Glycerone phosphate + D-Glyceraldehyde 3-phosphate (R01068, EC 4.1.2.13). Catalysed by fructose-bisphosphate aldolase, class II: fba (WL1483_4196).
Step 4: D-Fructose 1,6-bisphosphate => D-Fructose 6-phosphate. D-Fructose 1,6-bisphosphate + H2O <=> D-Fructose 6-phosphate + Orthophosphate (R00762, EC 3.1.3.11). Catalysed by fructose-1,6-bisphosphatase II: glpX (WL1483_2657); fructose-1,6-bisphosphatase I: fbp (WL1483_2111).

[Further reactions]
- Acetate <=> Acetyl phosphate. ATP + Acetate <=> ADP + Acetyl phosphate (R00315, EC 2.7.2.1). Catalysed by acetate kinase: ackA (WL1483_3938), ackA (WL1483_2377).
- Acetyl phosphate <=> Acetyl-CoA. Acetyl-CoA + Orthophosphate <=> CoA + Acetyl phosphate (R00230, EC 2.3.1.8). Catalysed by phosphate acetyltransferase: pta (WL1483_287).
- Acetate <=> Acetyl-CoA. ATP + Acetate + CoA <=> AMP + Diphosphate + Acetyl-CoA (R00235, EC 6.2.1.1). Catalysed by acetyl-CoA synthetase: acsA (WL1483_628).
- (2R)-3-Sulfolactate => 3-Sulfopyruvate. (2R)-3-Sulfolactate + NAD+ <=> 3-Sulfopyruvate + NADH + H+ (R07136, EC 1.1.1.37). Catalysed by malate dehydrogenase: mdh.
- D-Fructose 6-phosphate => D-Fructose 1,6-bisphosphate. ATP + D-Fructose 6-phosphate <=> ADP + D-Fructose 1,6-bisphosphate (R00756, EC 2.7.1.11). Catalysed by 6-phosphofructokinase 1: pfkA (WL1483_3646).
- L-Serine => 5,10-Methylenetetrahydromethanopterin. L-Serine + 5,6,7,8-Tetrahydromethanopterin <=> 5,10-Methylenetetrahydromethanopterin + Glycine + H2O (R09099, EC 2.1.2.1). Catalysed by glycine hydroxymethyltransferase: glyA.
- 2-Phospho-D-glycerate <=> 3-Phospho-D-glycerate (R01518, EC 5.4.2.12). Catalysed by 2,3-bisphosphoglycerate-independent phosphoglycerate mutase: gpmI (WL1483_1142).
- Formate => CO2. Formate + NAD+ <=> H+ + CO2 + NADH (R00519, EC 1.17.1.9). Catalysed by formate dehydrogenase major subunit: WL1483_1059; formate dehydrogenase iron-sulfur subunit: fdhB1 (WL1483_2853); formate dehydrogenase subunit gamma: WL1483_1474.
- Pyruvate => Phosphoenolpyruvate. ATP + Pyruvate + H2O <=> AMP + Phosphoenolpyruvate + Orthophosphate (R00199, EC 2.7.9.2). Catalysed by pyruvate, water dikinase: ppsA (WL1483_3388).
- Trimethylamine N-oxide => Trimethylamine. Trimethylamine + 2 Ferricytochrome c + H2O <=> Trimethylamine N-oxide + 2 Ferrocytochrome c + 2 H+ (R02560, EC 1.7.2.3). Catalysed by trimethylamine-N-oxide reductase (cytochrome c): torA (WL1483_2477).

[Other genes on the map]
- torC (WL1483_3159): trimethylamine N-oxide reductase cytochrome c-type subunit [K03532]
- torD (WL1483_1914): chaperone protein TorD [K03533]

[Compounds on the reference map, across all species]
CO2; Pyruvate; Acetyl-CoA; Acetate; Oxaloacetate; Glycine; Glyoxylate; Formate; L-Serine; Formaldehyde; Phosphoenolpyruvate; L-Tyrosine; D-Fructose 6-phosphate; Tetrahydrofolate; Glycerone phosphate; D-Glyceraldehyde 3-phosphate; Methanol; 5,10-Methylenetetrahydrofolate; (S)-Malate; Hydroxypyruvate; Glycerone; 3-Phospho-D-glycerate; D-Ribulose 5-phosphate; Methylamine; Acetyl phosphate; D-Xylulose 5-phosphate; CO; D-Glycerate; 2-Oxoadipate; D-Fructose 1,6-bisphosphate; Tyramine; Dimethylamine; Trimethylamine; Sulfoacetaldehyde; 2-Phospho-D-glycerate; Methanofuran; Coenzyme F420; Formylmethanofuran; O-Phospho-L-serine; S-Formylglutathione; N-Methyl-L-glutamate; Reduced coenzyme F420; Trimethylamine N-oxide; 5,6,7,8-Tetrahydromethanopterin; 5-Formyl-5,6,7,8-tetrahydromethanopterin; Methane; 3-Phosphonooxypyruvate; Coenzyme M; 2-(Methylthio)ethanesulfonate; 5,10-Methenyltetrahydromethanopterin; L-Malyl-CoA; 5,10-Methylenetetrahydromethanopterin; 5-Methyl-5,6,7,8-tetrahydromethanopterin; Coenzyme B; 5-Amino-6-(1-D-ribitylamino)uracil; Coenzyme M 7-mercaptoheptanoylthreonine-phosphate heterodisulfide; 3-Sulfopyruvate; D-arabino-Hex-3-ulose 6-phosphate; (2R)-O-Phospho-3-sulfolactate; (2R)-3-Sulfolactate; S-(Hydroxymethyl)glutathione; (R)-(Homo)2-citrate; 2-Oxopimelate; 2-Oxosuberate; 7-Oxoheptanoic acid; 7-Mercaptoheptanoic acid; 7-Mercaptoheptanoylthreonine; (-)-threo-Iso(homo)2-citrate; (R)-(Homo)3-citrate; (-)-threo-Iso(homo)3-citrate; 5-Methyl-H4SPT; Tetrahydrosarcinapterin; Coenzyme F420-3; Coenzyme F420-1; Coenzyme F420-0; 7,8-Didemethyl-8-hydroxy-5-deazariboflavin; (2S)-Lactyl-2-diphospho-5'-guanosine; (2S)-2-Phospholactate; cis-(Homo)2-aconitate; cis-(Homo)3-aconitate; gamma-Glutamyltyramine; (5-Formylfuran-3-yl)methyl phosphate; [5-(Aminomethyl)furan-3-yl]methyl phosphate; [5-(Aminomethyl)furan-3-yl]methyl diphosphate; (4-{4-[2-(gamma-L-Glutamylamino)ethyl]phenoxymethyl}furan-2-yl)methanamine; 5-Amino-5-(4-hydroxybenzyl)-6-(D-ribitylimino)-5,6-dihydrouracil; Dehydro coenzyme F420-0; Enolpyruvoyl-2-diphospho-5'-guanosine

[Modules complete in this genome]
- Serine biosynthesis, glycerate-3P => serine (M00020)

[Related pathways]
- Glycolysis / Gluconeogenesis; Pentose phosphate pathway; Glycine, serine and threonine metabolism; Lysine biosynthesis; Glyoxylate and dicarboxylate metabolism; Other carbon fixation pathways; Riboflavin metabolism; Folate biosynthesis; Nitrogen metabolism; Sulfur metabolism
